Upstream protein: Cdc42
Organism: Rattus norvegicus (translated from human by orthology)
Modification: phosphorylation
Evidence: text mining, prediction, high-throughput screens or automatic expansion of pathway diagrams; not curated as such by hand; the effect may be indirect

Proteins and sites reported downstream:
- Map3k11: Thr278 [NCI-PID; PMID 16253996, 8910292]; Ser282 [NCI-PID; PMID 16253996, 8910292]
- Mapk10: Thr221 [NCI-PID; PMID 18426980]; Tyr223 [NCI-PID; PMID 18426980]
- Mapk8: Thr183 [NCI-PID; PMID 10930450, 12213839, 18426980]; Tyr185 [NCI-PID; PMID 10930450, 12213839, 18426980]
- Mapk9: Thr183 [NCI-PID; PMID 18426980]; Tyr185 [NCI-PID; PMID 18426980]
- Pak1: Ser198 [NCI-PID; PMID 15788770, 19628037]; Ser203 [NCI-PID; PMID 15788770, 19628037]; Thr422 [REACH; PMID 19812368]
- Pak2: Ser192 [NCI-PID; PMID 19628037]; Ser197 [NCI-PID; PMID 19628037]
- Ptk2: Tyr397 [REACH; PMID 19595712]
- Stat3: Tyr705 [REACH; PMID 15705584, 32915198]; Ser727 [REACH; PMID 32915198]
- XP+239239: Ser290 [NCI-PID; PMID 11704645, 14724572]